Caloranaerobacter_azorensis_H53214_SEED_model (LuisSoares/MMinte), a genome-scale metabolic model of Caloranaerobacter azorensis H53214: subsystems with one or two reactions
The model file names no subsystems; reactions are grouped by the subsystem or pathway that their identifiers have in BiGG, VMH, KEGG or MetaCyc, so a group may be only a fragment of its pathway.

- H2O + Isochorismate → Pyruvate + 2,3-Dihydroxy-2,3-dihydrobenzoate in the cytosol_0. Isochorismate pyruvate-hydrolase (EC 3.3.2.1), encoded by fig|1156417.3.peg.915.
- Isochorismate → Pyruvate + SALC in the cytosol_0. isochorismate pyruvate lyase salicylate forming (EC 4.2.99.21), encoded by fig|1156417.3.peg.1357 or fig|1156417.3.peg.1356.
Subsystem: Biosynthesis of siderophore group nonribosomal peptides

- UDP-apiose + Cosmetin ⇌ UDP + Apiin in the cytosol_0. UDP apiose apigenin 7 O beta D glucoside 2 O beta D apiofuranosyltransferase (EC 2.4.2.25), encoded by fig|1156417.3.peg.148.
Subsystem: Flavone and flavonol biosynthesis

- S-Ribosylhomocysteine → Homocysteine + 4-5-dihydroxy-2-3-pentanedione in the cytosol_0. S ribosylhomocysteine lyase (EC 4.4.1.21), encoded by fig|1156417.3.peg.2278.
Subsystem: S-adenosyl-L-methionine cycle I

- H2O + 2-Hydroxy-6-oxo-octa-2,4-dienoate ⇌ H+ + Propionate + Oxopent-4-enoate in the cytosol_0. 2-Hydroxy-6-oxo-octa-2,4-dienoate acylhydrolase (EC 3.7.1.-), encoded by fig|1156417.3.peg.1806.
Subsystem: Ethylbenzene degradation

- H2O + PPi → 2 Phosphate + H+ in the cytosol_0. diphosphate phosphohydrolase (EC 3.6.1.1), encoded by fig|1156417.3.peg.2362.
Subsystem: (aminomethyl)phosphonate degradation

- CTP + 2-Trimethylaminoethylphosphonate ⇌ PPi + CMP-2-trimethylaminoethylphosphonate in the cytosol_0. CTP:choline-phosphate cytidylyltransferase (EC 2.7.7.15), encoded by RefSeq.1156417.3.AZTB01000012.CDS.26151.27578.rev.
- CTP + Ciliatine ⇌ PPi + H+ + CMPciliatine in the cytosol_0. CTP:ethanolamine-phosphate cytidylyltransferase (EC 2.7.7.14), encoded by RefSeq.1156417.3.AZTB01000036.CDS.18464.19051.rev or fig|1156417.3.peg.1516.
Subsystem: Phosphonate and phosphinate metabolism

- D-Mucic acid → H2O + 5-Dehydro-4-deoxy-D-glucarate in the cytosol_0. galactarate hydro lyase 5 dehydro 4 deoxy D glucarate forming (EC 4.2.1.42), encoded by fig|1156417.3.peg.1936.
- Phosphate + H+ + GDP-L-galactose ⇌ GDP + L-Galactose 1-phosphate in the cytosol_0. rxn07493 (EC 2.7.7.-, 2.7.7.69), encoded by fig|1156417.3.peg.755.
Subsystem: Ascorbate and aldarate metabolism

- H2O + NAD + beta-Alanopine ⇌ NADH + Pyruvate + H+ + beta-Alanine in the cytosol_0. N D 1 carboxyethyl beta alanine NAD oxidoreductase beta alanine forming (EC 1.5.1.26), encoded by RefSeq.1156417.3.AZTB01000005.CDS.15991.16938.fwd.
Subsystem: pyruvate fermentation to opines

- (3S)-Citryl-CoA ⇌ Acetyl-CoA + Oxaloacetate + H+ in the cytosol_0. 3S citryl CoA oxaloacetate lyase acetyl CoA forming (EC 4.1.3.34), encoded by fig|1156417.3.peg.1679.
Subsystem: Carbon fixation pathways in prokaryotes

- 2 Acetyl-CoA ⇌ CoA + Acetoacetyl-CoA in the cytosol_0. Acetyl-CoA:acetyl-CoA C-acetyltransferase (EC 2.3.1.9), encoded by fig|1156417.3.peg.926 or (fig|1156417.3.peg.926 or RefSeq.1156417.3.AZTB01000016.CDS.30553.31731.fwd).
- NAD + 1-Alcohol ⇌ NADH + H+ + RCHO in the cytosol_0. primary_alcohol:NAD+ oxidoreductase (EC 1.1.1.1, 1.1.1.71), encoded by fig|1156417.3.peg.1184 or RefSeq.1156417.3.AZTB01000035.CDS.8556.9710.rev or fig|1156417.3.peg.1484.
Subsystem: Fatty Acid Degradation

- UDP-N-acetyl-D-mannosamine + Undecaprenyl diphospho N-acetyl-glucosamine ⇌ UDP + N-Acetyl-beta-D-mannosaminyl-1,4-N-acetyl-D- glucosaminyldiphosphoundecaprenol in the cytosol_0. UDP N acetyl D mannosamine N acetyl beta D glucosaminyldiphosphoundecaprenol beta 1 4 N acetylmannosaminyltransferase (EC 2.4.1.187), encoded by RefSeq.1156417.3.AZTB01000022.CDS.2720.3460.rev or fig|1156417.3.peg.1109.
Subsystem: poly(ribitol phosphate) wall teichoic acid biosynthesis I (B. subtilis)

- NADP + Ergosterol ⇌ NADPH + H+ + 5,7,22,24(28)-Ergostatetraenol in the cytosol_0. ergosterol NADP Delta24241 oxidoreductase (EC 1.3.1.71), encoded by RefSeq.1156417.3.AZTB01000003.CDS.14765.16012.fwd.
Subsystem: Steroid biosynthesis

- O2 + 2 Eriodictyol chalcone ⇌ 2 H2O + 2 Aureusidin in the cytosol_0. 2',3,4,4',6'-pentahydroxychalcone:oxygen oxidoreductase (EC 1.21.3.6), encoded by RefSeq.1156417.3.AZTB01000031.CDS.16274.17455.rev or RefSeq.1156417.3.AZTB01000031.CDS.19099.19332.rev or RefSeq.1156417.3.AZTB01000031.CDS.17467.19005.rev.
Subsystem: aurone biosynthesis

- ATP + Dephospho-CoA ⇌ Adenine + 2'-(5''-triphosphoribosyl)-3'-dephospho-CoA in the cytosol_0. ATP 3 dephospho CoA 5 triphosphoribosyltransferase (EC 2.4.2.52, 2.7.8.25), encoded by fig|1156417.3.peg.438 or RefSeq.1156417.3.AZTB01000054.CDS.4499.5128.rev or fig|1156417.3.peg.1886.
Subsystem: citrate lyase activation

- NAD + L-Malate ⇌ NADH + Oxaloacetate + H+ in the cytosol_0. (S)-malate:NAD+ oxidoreductase (EC 1.1.1.299, 1.1.1.37), encoded by (RefSeq.1156417.3.AZTB01000003.CDS.27281.28447.fwd or RefSeq.1156417.3.AZTB01000012.CDS.38623.39777.rev) or (RefSeq.1156417.3.AZTB01000003.CDS.27281.28447.fwd or RefSeq.1156417.3.AZTB01000012.CDS.38623.39777.rev).
- L-Malate ⇌ H2O + Fumarate in the cytosol_0. S malate hydro lyase fumarate forming (EC 4.2.1.2), encoded by (fig|1156417.3.peg.772 or fig|1156417.3.peg.771) or (RefSeq.1156417.3.AZTB01000012.CDS.39774.40340.rev or RefSeq.1156417.3.AZTB01000012.CDS.40392.41026.rev or RefSeq.1156417.3.AZTB01000011.CDS.41539.41815.fwd).
Subsystem: Citrate cycle (TCA cycle)

- L-Arginine + Glyceraldehyde3-phosphate ⇌ Phosphate + H+ + L-N2-(2-Carboxyethyl)arginine in the cytosol_0. rxn03762 (EC 2.5.1.66), encoded by RefSeq.1156417.3.AZTB01000003.CDS.12611.13867.fwd or fig|1156417.3.peg.1096 or fig|1156417.3.peg.237 or RefSeq.1156417.3.AZTB01000018.CDS.27113.28378.rev or RefSeq.1156417.3.AZTB01000021.CDS.25600.26853.fwd or fig|1156417.3.peg.992.
Subsystem: Clavulanic acid biosynthesis

- NADP + 3-Hydroxybutanoyl-CoA ⇌ NADPH + 2 H+ + Acetoacetyl-CoA in the cytosol_0. (S)-3-Hydroxybutanoyl-CoA:NADP+ oxidoreductase (EC 1.1.1.157, 1.1.1.36), encoded by fig|1156417.3.peg.925 or RefSeq.1156417.3.AZTB01000016.CDS.29649.30494.fwd.
Subsystem: acetyl-CoA fermentation to butanoate II

- CMP + 2 H+ + Plasmenylethanolamine ⇌ CDPethanolamine + 1-Alkenyl-2-acylglycerol in the cytosol_0. rxn07261 (EC 2.7.8.1), encoded by RefSeq.1156417.3.AZTB01000021.CDS.20937.21896.fwd or fig|1156417.3.peg.1092.
- CDPethanolamine + 1-Alkyl-2-acylglycerol ⇌ CMP + 2 H+ + 1-Alkyl-2-acylglycerophosphoethanolamine in the cytosol_0. CDPethanolamine 1 alkyl 2 acylglycerol ethanolaminephosphotransferase (EC 2.7.8.1), encoded by RefSeq.1156417.3.AZTB01000021.CDS.20937.21896.fwd or fig|1156417.3.peg.1092.
Subsystem: Ether lipid metabolism

- H2O + D-Glycero-D-manno-heptose1-7-bisphosphate → Phosphate + D-Glycero-D-manno-heptose1-phosphate in the cytosol_0. D glycero beta D manno heptose 1 7 bisphosphate 7 phosphohydrolase (EC 3.1.3.82), encoded by fig|1156417.3.peg.1181.
- CTP + KDO → PPi + H+ + CMP-KDO in the cytosol_0. CTP:3-deoxy-D-manno-octulosonate cytidylyltransferase (EC 2.7.7.38), encoded by RefSeq.1156417.3.AZTB01000013.CDS.18891.19658.fwd or fig|1156417.3.peg.795.
Subsystem: Lipopolysaccharide biosynthesis

- ATP + Lipoate ⇌ PPi + Lipoyl-AMP in the cytosol_0. ATP:lipoate adenylyltransferase (EC 2.7.7.63), encoded by fig|1156417.3.peg.680.
Subsystem: Lipoic acid metabolism

- S-Adenosyl-L-methionine + 16-Methoxy-2,3-dihydro-3-hydroxytabersonine ⇌ S-Adenosyl-homocysteine + H+ + Deacetoxyvindoline in the cytosol_0. S Adenosyl L methionine 16 methoxy 2 3 dihydro 3 hydroxytabersonine N methyltransferase (EC 2.1.1.99), encoded by fig|1156417.3.peg.2378 or RefSeq.1156417.3.AZTB01000121.CDS.39.875.fwd.
Subsystem: Indole alkaloid biosynthesis

- H2O + 6-Oxo-2-hydroxy-7-(4'-chlorophenyl)-3,8,8-trichloroocta-2E,4E,7E- trienoate ⇌ H+ + 2-(4'-Chlorophenyl)-3,3-dichloropropenoate + 2-Hydroxy-3-chloropenta-2,4-dienoate in the cytosol_0. rxn06905 (EC 3.7.1.-), encoded by fig|1156417.3.peg.1806.
Subsystem: DDT degradation

- H2O + GTP → Formate + H+ + 7,8-Dihydroneopterin 3'-triphosphate in the cytosol_0. GTP 7,8-8,9-dihydrolase (EC 3.5.4.16), encoded by fig|1156417.3.peg.1681.
- Farnesylfarnesylgeraniol + 1-4-Dihydroxy-2-naphthoate → 2-Demethylmenaquinol 8 + PPi + CO2 in the cytosol_0. 1,4-dihydroxy-2-naphthoate octaprenyltransferase (EC 2.5.1.74), encoded by unknown gene.
Subsystem: superpathway of chorismate metabolism

- Isopentenyldiphosphate + Farnesyldiphosphate → PPi + H+ + trans,trans,cis-Geranylgeranyl diphosphate in the cytosol_0. Farnesyl diphosphate Isopentenyl diphosphate farnesyl cistransferase (EC 2.5.1.-), encoded by fig|1156417.3.peg.794 or fig|1156417.3.peg.1226.
Subsystem: rubber biosynthesis

- DMAPP + Leachianone G ⇌ PPi + H+ + Sophoraflavanone G in the cytosol_0. dimethylallyl-diphosphate:leachianone-G 2''-dimethylallyltransferase (EC 2.5.1.71), encoded by fig|1156417.3.peg.1409.
Subsystem: sophoraflavanone G biosynthesis

- Acetyl-CoA + Pseudotropine ⇌ CoA + Acetylpseudotropine in the cytosol_0. acetyl-CoA:pseudotropine O-acetyltransferase (EC 2.3.1.186), encoded by fig|1156417.3.peg.2150 or RefSeq.1156417.3.AZTB01000040.CDS.19213.20115.fwd or RefSeq.1156417.3.AZTB01000073.CDS.2633.3541.rev or fig|1156417.3.peg.1622.
Subsystem: Tropane, piperidine and pyridine alkaloid biosynthesis

- CTP + N-Methylethanolamine phosphate ⇌ PPi + CDP-N-methylethanolamine in the cytosol_0. CTP:N-methylethanolamine-phosphate cytidylyltransferase (EC 2.7.7.57), encoded by RefSeq.1156417.3.AZTB01000039.CDS.2726.3424.rev or fig|1156417.3.peg.1583.
Subsystem: superpathway of phospholipid biosynthesis II (plants)

- ADP [cytosol_0] + Phosphate [cytosol_0] + 4 H+ [extracellular_0] ⇌ H2O [cytosol_0] + ATP [cytosol_0] + 3 H+ [cytosol_0]. F1 ATPase (EC 3.6.3.14, 7.1.2.2), encoded by unknown genes and fig|1156417.3.peg.998 and unknown gene and fig|1156417.3.peg.995 and fig|1156417.3.peg.996 and fig|1156417.3.peg.997 and unknown gene and fig|1156417.3.peg.994.
Subsystem: ATP biosynthesis

- S-Adenosyl-L-methionine + UroporphyrinogenIII ⇌ S-Adenosyl-homocysteine + H+ + Precorrin 1 in the cytosol_0. S-adenosyl-L-methionine:uroporphyrinogen-III C-methyltransferase (EC 2.1.1.107), encoded by fig|1156417.3.peg.1812.
- S-Adenosyl-L-methionine + Precorrin 1 ⇌ S-Adenosyl-homocysteine + Precorrin 2 in the cytosol_0. S-adenosyl-L-methionine:precorrin-1 C-methyltransferase (EC 2.1.1.107), encoded by fig|1156417.3.peg.1812.
Subsystem: adenosylcobalamin biosynthesis II (aerobic)

- L-Alanine ⇌ D-Alanine in the cytosol_0. alanine racemase (EC 5.1.1.1), encoded by fig|1156417.3.peg.1118 or RefSeq.1156417.3.AZTB01000022.CDS.9605.10780.rev or RefSeq.1156417.3.AZTB01000001.CDS.102643.103716.rev.
- 2 D-Alanine + ATP → Ala-Ala + H+ + Phosphate + ADP in the cytosol_0. D-AlanineD-Alanine ligase (ADP-forming) (EC 6.3.2.4), encoded by unknown gene.
Subsystem: D-Alanine metabolism

- H2O + 2-Hydroxy-6-oxo-(2'-aminophenyl)-hexa-2,4-dienoate ⇌ H+ + Anthranilate + Oxopent-4-enoate in the cytosol_0. 2-Hydroxy-6-oxo-(2'-aminophenyl)-hexa-2,4-dienoate benzoylhydrolase (EC 3.7.1.-, 3.7.1.13), encoded by fig|1156417.3.peg.1806.
Subsystem: Dioxin degradation

- H2O + Penam ⇌ H+ + Penicilloic acid in the cytosol_0. Penicillin hydrolase (EC 3.5.2.6), encoded by RefSeq.1156417.3.AZTB01000009.CDS.4454.5095.fwd or RefSeq.1156417.3.AZTB01000001.CDS.124315.124935.rev or RefSeq.1156417.3.AZTB01000002.CDS.26806.27540.fwd.
Subsystem: Penicillin and cephalosporin biosynthesis

- H2O + O2 + Cyclohexanamine ⇌ NH3 + H2O2 + Cyclohexanone in the cytosol_0. Cyclohexylamine:oxygen oxidoreductase (deaminating) (EC 1.4.3.12), encoded by fig|1156417.3.peg.908 or RefSeq.1156417.3.AZTB01000016.CDS.12535.14034.fwd.
Subsystem: Caprolactam degradation

- NADH + H+ + Ubiquinone-8 → NAD + Ubiquinol-8 in the cytosol_0. dihydronicotinamide adenine dinucleotide coenzyme Q reductase (EC 1.6.5.2, 1.6.5.3, 1.6.5.9), encoded by RefSeq.1156417.3.AZTB01000082.CDS.4429.4917.rev or RefSeq.1156417.3.AZTB01000066.CDS.7559.9457.fwd or RefSeq.1156417.3.AZTB01000009.CDS.45542.45787.fwd or RefSeq.1156417.3.AZTB01000082.CDS.2047.3840.rev.
Subsystem: aerobic respiration I (cytochrome c)

- H2O + 2-Hydroxy-6-oxo-7-methylocta-2,4-dienoate ⇌ H+ + Oxopent-4-enoate + Isobutyrate in the cytosol_0. 2-Hydroxy-6-oxo-7-methylocta-2,4-dienoate acylhydrolase (EC 3.7.1.-), encoded by fig|1156417.3.peg.1806.
- Acetate + H+ + Oxopent-4-enoate ⇌ H2O + 2-Hydroxy-6-oxo-hept-2,4-dienoate in the cytosol_0. 2-hydroxymuconic semi-aldehyde (m-xylene) (EC 3.7.1.-), encoded by fig|1156417.3.peg.1806.
Subsystem: Xylene degradation

- Succinyl-CoA + Acetoacetate ⇌ Succinate + Acetoacetyl-CoA in the cytosol_0. succinyl CoA acetoacetate CoA transferase (EC 2.8.3.5), encoded by fig|1156417.3.peg.1881 and fig|1156417.3.peg.1882.
Subsystem: Synthesis and degradation of ketone bodies

- Violaxanthin ⇌ Neoxanthin in the cytosol_0. violaxanthin-neoxanthin isomerase (epoxide-opening) (EC 5.3.99.9), encoded by RefSeq.1156417.3.AZTB01000034.CDS.15968.16549.rev or RefSeq.1156417.3.AZTB01000068.CDS.9315.9923.rev.
- 9'-cis-Neoxanthin ⇌ 9-cis-Violaxanthin in the cytosol_0. violaxanthin neoxanthin isomerase epoxide opening (EC 5.3.99.9), encoded by RefSeq.1156417.3.AZTB01000034.CDS.15968.16549.rev or RefSeq.1156417.3.AZTB01000068.CDS.9315.9923.rev.
Subsystem: Carotenoid biosynthesis

- (Z)-Phenylacetaldehyde oxime ⇌ H2O + Benzyl cyanide in the cytosol_0. (Z)-phenylacetaldehyde-oxime hydro-lyase (EC 4.99.1.7), encoded by fig|1156417.3.peg.1118 or RefSeq.1156417.3.AZTB01000022.CDS.9605.10780.rev or RefSeq.1156417.3.AZTB01000001.CDS.102643.103716.rev.
Subsystem: Cyanoamino acid metabolism

- Isopentenyldiphosphate + Geranylgeranyl diphosphate → PPi + H+ + pendp in the cytosol_0. geranylgeranyl diphosphate isopentenyl diphosphate transtransferase (EC 2.5.1.81), encoded by fig|1156417.3.peg.405.
Subsystem: ophiobolin F biosynthesis

- H2O + ATP + Selenide ⇌ Phosphate + AMP + 2 H+ + Selenophosphate in the cytosol_0. ATP:selenide, water phosphotransferase (EC 2.7.9.3), encoded by fig|1156417.3.peg.1506.
Subsystem: Selenocompound metabolism

- NADH + H+ + Chloral hydrate ⇌ H2O + NAD + Trichloroethanol in the cytosol_0. Trichloroethanol:NAD+ oxidoreductase (EC 1.1.1.1), encoded by fig|1156417.3.peg.1184 or RefSeq.1156417.3.AZTB01000035.CDS.8556.9710.rev or fig|1156417.3.peg.1484.
Subsystem: Metabolism of xenobiotics by cytochrome P450

- NADP + Acetoacetate + CoM ⇌ NADPH + CO2 + 2-Oxopropyl-CoM in the cytosol_0. 2 mercaptoethanesulfonate acetoacetate NADP oxidoreductase decarboxylating (EC 1.8.1.5), encoded by RefSeq.1156417.3.AZTB01000016.CDS.21836.22711.fwd.
Subsystem: propene degradation

- CMP-N-acetylneuraminate + GM3 ⇌ CMP + H+ + GD3 in the cytosol_0. CMP N acetylneuraminate alpha N acetylneuraminyl 2 3 beta D galactoside alpha 2 8 N acetylneuraminyltransferase (EC 2.4.99.8), encoded by fig|1156417.3.peg.41.
Subsystem: Glycosphingolipid biosynthesis - ganglio series

- NAD + Retinol ⇌ NADH + H+ + Retinal in the cytosol_0. Retinol:NAD+ oxidoreductase (EC 1.1.1.1, 1.1.1.105), encoded by fig|1156417.3.peg.1184 or RefSeq.1156417.3.AZTB01000035.CDS.8556.9710.rev or fig|1156417.3.peg.1484.
Subsystem: Retinol metabolism

- ATP + CoA + ocdca → PPi + AMP + H+ + strcoa in the cytosol_0. acyl coenzyme A ligase (EC 6.2.1.3), encoded by fig|1156417.3.peg.2078.
- ATP + CoA + Myristic acid → PPi + AMP + H+ + Myristoyl-CoA in the cytosol_0. acyl coenzyme A ligase (EC 6.2.1.3), encoded by fig|1156417.3.peg.2078.
Subsystem: long-chain fatty acid activation

- NADPH + H+ + N2-Acetyl-L-aminoadipyl-delta-phosphate → NADP + Phosphate + N2-Acetyl-L-aminoadipate semialdehyde in the cytosol_0. rxn04658 (EC 1.2.1.-), encoded by fig|1156417.3.peg.2248 or RefSeq.1156417.3.AZTB01000086.CDS.2378.3370.fwd.
Subsystem: L-lysine biosynthesis V

- Farnesyldiphosphate ⇌ PPi + H+ + alpha-Farnesene in the cytosol_0. 2E 6E farnesyl diphosphate lyase 3E 6E alpha farnesene forming (EC 4.2.3.46), encoded by RefSeq.1156417.3.AZTB01000025.CDS.4581.5732.rev or fig|1156417.3.peg.1197.
Subsystem: Sesquiterpenoid and triterpenoid biosynthesis

- H2O + DKDI → H+ + 5-Deoxy glucuronic acid in the cytosol_0. 3D 3 54 Trihydroxycyclohexane 1 2 dione acylhydrolase decyclizing (EC 3.7.1.-, 3.7.1.22), encoded by fig|1156417.3.peg.1806.
Subsystem: Inositol phosphate metabolism

- H2O + Acrylamide → NH3 + Acrylate in the cytosol_0. AMID5 (EC 3.5.1.4), encoded by fig|1156417.3.peg.1475.
Subsystem: Styrene degradation

- S-Dihydroorotate + Ubiquinone-8 → Orotate + Ubiquinol-8 in the cytosol_0. S dihydroorotate quinone oxidoreductase (EC 1.3.3.1, 1.3.5.2), encoded by RefSeq.1156417.3.AZTB01000025.CDS.24329.24973.fwd.
Subsystem: superpathway of histidine, purine, and pyrimidine biosynthesis

- ATP + Sedoheptulose7-phosphate ⇌ ADP + H+ + Sedoheptulose 1,7-bisphosphate in the cytosol_0. ATP:Sedoheptulose 7-phosphate 1-phosphotransferase (EC 2.7.1.11), encoded by RefSeq.1156417.3.AZTB01000017.CDS.34305.35264.fwd or fig|1156417.3.peg.960.
Subsystem: sedoheptulose bisphosphate bypass

- HCN + Mercaptopyruvate ⇌ Pyruvate + H+ + Thiocyanate in the cytosol_0. 3-mercaptopyruvate:cyanide sulfurtransferase (EC 2.8.1.2), encoded by fig|1156417.3.peg.1556 or RefSeq.1156417.3.AZTB01000038.CDS.958.1947.fwd.
Subsystem: L-cysteine degradation III

- H2O + Geranyldiphosphate ⇌ PPi + H+ + Linalool in the cytosol_0. geranyl-diphosphate diphosphate-lyase [(3R)-linalool-forming] (EC 4.2.3.26), encoded by fig|1156417.3.peg.394 or RefSeq.1156417.3.AZTB01000005.CDS.25868.26266.rev.
Subsystem: Monoterpenoid biosynthesis

- 3 S-Adenosyl-L-methionine ⇌ 4 H+ + 3 5-Methylthioadenosine + Nicotianamine in the cytosol_0. S adenosyl L methionine S adenosyl L methionine 3 amino 3 carboxypropyltransferase (EC 2.5.1.43), encoded by RefSeq.1156417.3.AZTB01000092.CDS.249.1208.rev or RefSeq.1156417.3.AZTB01000138.CDS.234.1148.rev or fig|1156417.3.peg.2403.
Subsystem: 2'-deoxymugineic acid phytosiderophore biosynthesis

- L-Aspartate4-semialdehyde + Pyruvate → H+ + 2 H2O + Dihydrodipicolinate in the cytosol_0. L Aspartate 4 semialdehyde hydro lyase adding pyruvate and cyclizing (EC 4.2.1.52), encoded by unknown gene.
Subsystem: L-lysine biosynthesis I

- Undecaprenylphosphate + UDP-N-acetylglucosamine → Undecaprenyl diphospho N-acetyl-glucosamine + UMP in the cytosol_0. UDP N acetyl D glucosamine undecaprenyl phosphate N acetyl D glucosamine phosphotransferase (EC 2.7.8.33), encoded by unknown gene.
Subsystem: enterobacterial common antigen biosynthesis